Coenzyme A biosynthesis in Nocardia asteroides NBRC 15531

Class: Cofactor biosynthesis. Proteins placed by automatic annotation (unreviewed entries).

Sub-pathway: CoA from (R)-pantothenate
Step 1 of 5: pantothenate kinase (EC 2.7.1.33). Genes: coaA (NCAST_12_00550, U5E8B5), coaX (NCAST_25_00810, U5EE53)
  (R)-pantothenate + ATP = (R)-4'-phosphopantothenate + ADP + H(+) [RHEA:16373]
Step 3 of 5: phosphopantothenoylcysteine decarboxylase (EC 4.1.1.36); phosphopantothenate--cysteine ligase (CTP) (EC 6.3.2.5). Genes: coaBC (NCAST_21_00710, U5E4F0)
  N-[(R)-4-phosphopantothenoyl]-L-cysteine + H(+) = (R)-4'-phosphopantetheine + CO2 [RHEA:16793]
  (R)-4'-phosphopantothenate + L-cysteine + CTP = N-[(R)-4-phosphopantothenoyl]-L-cysteine + CMP + diphosphate + H(+) [RHEA:19397]
Step 4 of 5: pantetheine-phosphate adenylyltransferase (EC 2.7.7.3). Genes: coaD (NCAST_05_03280, U5E6I4)
  (R)-4'-phosphopantetheine + ATP + H(+) = 3'-dephospho-CoA + diphosphate [RHEA:19801]
Step 5 of 5: dephospho-CoA kinase (EC 2.7.1.24). Genes: coaE (NCAST_26_01120, U5EJ44)
  3'-dephospho-CoA + ATP = ADP + CoA + H(+) [RHEA:18245]
